A KEGG organism pathway
Organism: Pseudomonas mucidolens (Prokaryotes > Bacteria > other Gammaproteobacteria > Pseudomonas)
Derived from the reference map by orthology, which does not show that the pathway is active here.

Reaction sequence 1
1. Catechol => cis,cis-Muconate. Catechol + Oxygen <=> cis,cis-Muconate (R00817, EC 1.13.11.1). Catalysed by catechol 1,2-dioxygenase: catA_2 (NCTC8068_02082), catA_1 (NCTC8068_00690).
2. cis,cis-Muconate <=> (S)-5-Oxo-2,5-dihydrofuran-2-acetate (R06989, EC 5.5.1.1). Catalysed by muconate cycloisomerase: catB (NCTC8068_02080).
3. (S)-5-Oxo-2,5-dihydrofuran-2-acetate <=> 2-Oxo-2,3-dihydrofuran-5-acetate (R06990, EC 5.3.3.4). Catalysed by muconolactone D-isomerase: catC (NCTC8068_02081).
4. 2-Oxo-2,3-dihydrofuran-5-acetate => 3-Oxoadipate. 2-Oxo-2,3-dihydrofuran-5-acetate + H2O <=> 3-Oxoadipate (R02991, EC 3.1.1.24). Catalysed by 3-oxoadipate enol-lactonase: pcaD (NCTC8068_01274), catD_1 (NCTC8068_01428).

Further reactions
  Cyclohexane-1-carboxylate => trans-4-Hydroxycyclohexanecarboxylate. Cyclohexane-1-carboxylate + 2 Reduced ferredoxin + Oxygen + 2 H+ <=> trans-4-Hydroxycyclohexanecarboxylate + 2 Oxidized ferredoxin + H2O (R13327, EC 1.14.15.40). Catalysed by ferredoxin, 2Fe-2S: fdx_1 (NCTC8068_01058).
  2-Hydroxy-2,4-pentadienoate => 4-Hydroxy-2-oxopentanoate. 2-Hydroxy-2,4-pentadienoate + H2O <=> 4-Hydroxy-2-oxopentanoate (R02601, EC 4.2.1.80). Catalysed by 2-keto-4-pentenoate hydratase: mhpD (NCTC8068_00871).
  2-Hydroxymuconate <=> gamma-Oxalocrotonate (R03966, EC 5.3.2.6). Catalysed by 4-oxalocrotonate tautomerase: NCTC8068_02408.
  3-Oxoadipyl-CoA => Succinyl-CoA + Acetyl-CoA. Succinyl-CoA + Acetyl-CoA <=> CoA + 3-Oxoadipyl-CoA (R00829, EC 2.3.1.16, 2.3.1.174). Catalysed by acetyl-CoA acyltransferase: fadA_2 (NCTC8068_01671), fadA4 (NCTC8068_01744); 3-oxoadipyl-CoA thiolase: pcaF (NCTC8068_01269).
  3,4-Dihydroxybenzoate => 3-Carboxy-cis,cis-muconate. 3,4-Dihydroxybenzoate + Oxygen <=> 3-Carboxy-cis,cis-muconate (R01631, EC 1.13.11.3). Catalysed by protocatechuate 3,4-dioxygenase, alpha subunit: pcaG (NCTC8068_01271); protocatechuate 3,4-dioxygenase, beta subunit: pcaH (NCTC8068_01270).
  3-Carboxy-cis,cis-muconate => 2-Carboxy-2,5-dihydro-5-oxofuran-2-acetate. 2-Carboxy-2,5-dihydro-5-oxofuran-2-acetate <=> 3-Carboxy-cis,cis-muconate (R03307, EC 5.5.1.2). Catalysed by 3-carboxy-cis,cis-muconate cycloisomerase: pcaB (NCTC8068_01273).
  2-Carboxy-2,5-dihydro-5-oxofuran-2-acetate <=> 2-Oxo-2,3-dihydrofuran-5-acetate. 2-Carboxy-2,5-dihydro-5-oxofuran-2-acetate <=> 2-Oxo-2,3-dihydrofuran-5-acetate + CO2 (R03470, EC 4.1.1.44). Catalysed by 4-carboxymuconolactone decarboxylase: NCTC8068_01028, pcaC (NCTC8068_01275), NCTC8068_02172, pcaC1 (NCTC8068_04448).
  Parapyruvate => Pyruvate. Parapyruvate <=> 2 Pyruvate (R00008, EC 4.1.3.17). Catalysed by 4-hydroxy-4-methyl-2-oxoglutarate aldolase: proA_1 (NCTC8068_03358).
  4-Hydroxybenzoate <=> 3,4-Dihydroxybenzoate. 4-Hydroxybenzoate + Oxygen + NADPH + H+ <=> 3,4-Dihydroxybenzoate + NADP+ + H2O (R01298, EC 1.14.13.2). Catalysed by p-hydroxybenzoate 3-monooxygenase: pobA (NCTC8068_01387).
  4-Hydroxybenzoyl-CoA => 4-Hydroxybenzoate. 4-Hydroxybenzoyl-CoA + H2O <=> 4-Hydroxybenzoate + CoA (R01301, EC 3.1.2.23). Catalysed by 4-hydroxybenzoyl-CoA thioesterase: ybgC (NCTC8068_04083).
  3-Hydroxypimeloyl-CoA => 3-Oxopimeloyl-CoA. 3-Hydroxypimeloyl-CoA + NAD+ <=> 3-Oxopimeloyl-CoA + NADH + H+ (R05305, EC 1.1.1.35). Catalysed by 3-hydroxyacyl-CoA dehydrogenase / enoyl-CoA hydratase / 3-hydroxybutyryl-CoA epimerase: fadJ (NCTC8068_01504); 3-hydroxyacyl-CoA dehydrogenase / enoyl-CoA hydratase / 3-hydroxybutyryl-CoA epimerase / enoyl-CoA isomerase: fadB (NCTC8068_01670).
  3-Oxopimeloyl-CoA => Glutaryl-CoA. 3-Oxopimeloyl-CoA + CoA <=> Glutaryl-CoA + Acetyl-CoA (R05586, EC 2.3.1.16). Catalysed by acetyl-CoA acyltransferase: fadA_2, fadA4.
  Glutaryl-CoA => Crotonoyl-CoA. Glutaryl-CoA + Electron-transferring flavoprotein <=> Crotonoyl-CoA + Reduced electron-transferring flavoprotein + CO2 (R02488, EC 1.3.8.6). Catalysed by glutaryl-CoA dehydrogenase: mmgC1 (NCTC8068_00112).
  Crotonoyl-CoA => (S)-3-Hydroxybutanoyl-CoA. (S)-3-Hydroxybutanoyl-CoA <=> Crotonoyl-CoA + H2O (R03026, EC 4.2.1.17). Catalysed by enoyl-CoA hydratase: echA8_3 (NCTC8068_02308); 3-hydroxyacyl-CoA dehydrogenase / enoyl-CoA hydratase / 3-hydroxybutyryl-CoA epimerase: fadJ; 3-hydroxyacyl-CoA dehydrogenase / enoyl-CoA hydratase / 3-hydroxybutyryl-CoA epimerase / enoyl-CoA isomerase: fadB.
  (S)-3-Hydroxybutanoyl-CoA => Acetoacetyl-CoA. (S)-3-Hydroxybutanoyl-CoA + NADP+ <=> Acetoacetyl-CoA + NADPH + H+ (R01976, EC 1.1.1.157). Catalysed by 3-hydroxybutyryl-CoA dehydrogenase: paaH_1 (NCTC8068_03332).
  Acetoacetyl-CoA => Acetyl-CoA. 2 Acetyl-CoA <=> CoA + Acetoacetyl-CoA (R00238, EC 2.3.1.16, 2.3.1.9). Catalysed by acetyl-CoA C-acetyltransferase: fadA_1 (NCTC8068_01503), thlA_1 (NCTC8068_02306), fadI2 (NCTC8068_02795), thlA_2 (NCTC8068_03229), fadI (NCTC8068_00640); acetyl-CoA acyltransferase: fadA_2, fadA4.
  2-Pyrone-4,6-dicarboxylate => (1E)-4-Oxobut-1-ene-1,2,4-tricarboxylate. 2-Pyrone-4,6-dicarboxylate + H2O <=> (1E)-4-Oxobut-1-ene-1,2,4-tricarboxylate (R04277, EC 3.1.1.57). Catalysed by 2-pyrone-4,6-dicarboxylate lactonase: NCTC8068_03362.
  (1E)-4-Oxobut-1-ene-1,2,4-tricarboxylate => 4-Carboxy-4-hydroxy-2-oxoadipate. 4-Carboxy-4-hydroxy-2-oxoadipate <=> (1E)-4-Oxobut-1-ene-1,2,4-tricarboxylate + H2O (R04478, EC 4.2.1.83). Catalysed by 4-oxalomesaconate hydratase: NCTC8068_03357.
  4-Carboxy-4-hydroxy-2-oxoadipate <=> Oxaloacetate + Pyruvate (R00350, EC 4.1.3.17). Catalysed by 4-hydroxy-4-methyl-2-oxoglutarate aldolase: proA_1.
  (1E)-4-Oxobut-1-ene-1,2,4-tricarboxylate <=> (1E,3E)-4-Hydroxybuta-1,3-diene-1,2,4-tricarboxylate (R07839, EC 5.3.2.8). Catalysed by 4-oxalomesaconate tautomerase: mii (NCTC8068_03359).
  Benzoate => (1R,6S)-1,6-Dihydroxycyclohexa-2,4-diene-1-carboxylate. Benzoate + NADH + H+ + Oxygen <=> (1R,6S)-1,6-Dihydroxycyclohexa-2,4-diene-1-carboxylate + NAD+ (R05621, EC 1.14.12.10). Catalysed by benzoate/toluate 1,2-dioxygenase subunit alpha: benA (NCTC8068_02085); benzoate/toluate 1,2-dioxygenase subunit beta: benB (NCTC8068_02086); benzoate/toluate 1,2-dioxygenase reductase component: benC (NCTC8068_02087).
  (1R,6S)-1,6-Dihydroxycyclohexa-2,4-diene-1-carboxylate => Catechol. (1R,6S)-1,6-Dihydroxycyclohexa-2,4-diene-1-carboxylate + NAD+ <=> Catechol + NADH + CO2 + H+ (R00813, EC 1.3.1.25). Catalysed by dihydroxycyclohexadiene carboxylate dehydrogenase: xylL (NCTC8068_02088).
  Benzoate => (1R,6S)-1,6-Dihydroxycyclohexa-2,4-diene-1-carboxylate. Benzoate + NADPH + H+ + Oxygen <=> (1R,6S)-1,6-Dihydroxycyclohexa-2,4-diene-1-carboxylate + NADP+ (R05622, EC 1.14.12.10). Catalysed by benzoate/toluate 1,2-dioxygenase subunit alpha: benA; benzoate/toluate 1,2-dioxygenase subunit beta: benB; benzoate/toluate 1,2-dioxygenase reductase component: benC.

Compounds on the reference map, across all species
Pyruvate; Acetyl-CoA; Oxaloacetate; Acetaldehyde; Catechol; Succinyl-CoA; Phenol; 4-Hydroxybenzoate; Benzoate; 2,3-Dihydroxybenzoate; 3,4-Dihydroxybenzoate; Acetoacetyl-CoA; Benzoyl-CoA; Glutaryl-CoA; Hydroquinone; 3-Hydroxybenzoate; 2-Hydroxy-2,4-pentadienoate; 2,5-Dihydroxybenzoate; 2-Hydroxymuconate semialdehyde; 3-Oxoadipate; Crotonoyl-CoA; Pimeloyl-CoA; (S)-3-Hydroxybutanoyl-CoA; 3-Carboxy-cis,cis-muconate; 2-Carboxy-2,5-dihydro-5-oxofuran-2-acetate; Benzene; Resorcinol; 2-Maleylacetate; 3-Oxoadipyl-CoA; Glutaconyl-1-CoA; cis,cis-Muconate; 2-Hydroxymuconate; 4-Methoxybenzoate; Benzene-1,2,4-triol; 4-Hydroxybenzoyl-CoA; gamma-Oxalocrotonate; 2-Oxo-2,3-dihydrofuran-5-acetate; 4-Hydroxy-2-oxopentanoate; 2-Pyrone-4,6-dicarboxylate; 3-Hydroxy-cis,cis-muconate; 4-Oxocyclohexanecarboxylate; cis-1,2-Dihydrobenzene-1,2-diol; 4-Carboxy-4-hydroxy-2-oxoadipate; (1E,3E)-4-Hydroxybuta-1,3-diene-1,2,4-tricarboxylate; trans-4-Hydroxycyclohexanecarboxylate; (1E)-4-Oxobut-1-ene-1,2,4-tricarboxylate; 3-Carboxy-2-hydroxymuconate semialdehyde; 4-Carboxy-2-hydroxymuconate semialdehyde; 3-Carboxy-2,5-dihydro-5-oxofuran-2-acetate; 2-Hydroxy-2-hydropyrone-4,6-dicarboxylate; Parapyruvate; 4-Methylene-2-oxoglutarate; (1R,6S)-1,6-Dihydroxycyclohexa-2,4-diene-1-carboxylate; Cyclohexa-1,5-diene-1-carbonyl-CoA; 2-Aminobenzenesulfonate; 3-Sulfocatechol; 3-Hydroxypimeloyl-CoA; 3-Oxopimeloyl-CoA; 6-Carboxyhex-2-enoyl-CoA; 6-Hydroxycyclohex-1-ene-1-carbonyl-CoA; Cyclohexa-2,5-diene-1-carbonyl-CoA; Cyclohexa-1,4-diene-1-carbonyl-CoA; Cyclohex-1-ene-1-carbonyl-CoA; 2-Hydroxycyclohexane-1-carbonyl-CoA; 2-Oxocyclohexane-1-carbonyl-CoA; 6-Oxocyclohex-1-ene-1-carbonyl-CoA; Cyclohexane-1-carboxylate; Cyclohexane-1-carbonyl-CoA; 5-Carboxy-2-pentenoyl-CoA; (S)-5-Oxo-2,5-dihydrofuran-2-acetate; 3,4-Didehydroadipyl-CoA; 3,4-Didehydroadipyl-CoA semialdehyde; 2,3-Epoxy-2,3-dihydrobenzoyl-CoA; 2,6-Dihydroxybenzoate; cis-4-Hydroxycyclohexane-1-carboxylate; 4-Oxocyclohex-2-ene-1-carboxylate; 4-Oxocyclohex-2,5-dienecarboxylate

This pathway is Benzoate degradation - Pseudomonas mucidolens.
KEGG pathway pmud00362
Class: Metabolism > Xenobiotics biodegradation and metabolism

Modules complete in this genome
  Benzoate degradation, benzoate => catechol / methylbenzoate => methylcatechol (M00551)
  Catechol ortho-cleavage, catechol => 3-oxoadipate (M00568)

Related pathways
  Glycolysis / Gluconeogenesis; Citrate cycle (TCA cycle); Tyrosine metabolism; Phenylalanine metabolism; Chlorocyclohexane and chlorobenzene degradation; Aminobenzoate degradation; Folate biosynthesis
